RNA degradation - Alicyclobacillus cycloheptanicus
KEGG pathway acyc03018
Organism: Alicyclobacillus cycloheptanicus (Prokaryotes > Bacteria > Bacilli > Alicyclobacillus)
Projected from a reference pathway through KEGG orthologs, so not all of it need apply to this organism.
Class: Genetic Information Processing > Folding, sorting and degradation

[Genes]
eno (JI721_09325): phosphopyruvate hydratase [K01689; EC 4.2.1.11]
JI721_00185: polyribonucleotide nucleotidyltransferase [K00962; EC 2.7.7.8]
rnr (JI721_09335): ribonuclease R [K12573; EC 3.1.13.1]
JI721_00080: DEAD/DEAH box helicase [K05592; EC 5.6.2.7]
JI721_03640: DEAD/DEAH box helicase [K05592; EC 5.6.2.7]
rho (JI721_05770): transcription termination factor Rho [K03628]
rny (JI721_00065): ribonuclease Y [K18682; EC 3.1.-.-]
JI721_00140: ribonuclease J [K12574; EC 3.1.-.-]
pfkA (JI721_03285): 6-phosphofructokinase [K00850; EC 2.7.1.11]
dnaK (JI721_13780): molecular chaperone DnaK [K04043]
groL (JI721_04155): chaperonin GroEL [K04077; EC 5.6.1.7]
hfq (JI721_17105): RNA chaperone Hfq [K03666]
JI721_14790: RNA degradosome polyphosphate kinase [K00937; EC 2.7.4.1]
